Pathway: Oxidative phosphorylation - Thermocrinis albus
KEGG pathway tal00190
Organism: Thermocrinis albus (Prokaryotes > Bacteria > Aquificota > Thermocrinis)
Derived from the reference map by orthology, which does not show that the pathway is active here.
Class: Metabolism > Energy metabolism

[Reactions]
- Ubiquinone + NADH + H+ => Ubiquinol + NAD+. Ubiquinone + NADH + H+ + 4 H+ <=> Ubiquinol + NAD+ + 4 H+ (R11945, EC 7.1.1.2). Catalysed by NADH-quinone oxidoreductase subunit A: Thal_0379, Thal_1211; NADH-quinone oxidoreductase subunit B: Thal_0378; NADH-quinone oxidoreductase subunit E: Thal_0945; NADH-quinone oxidoreductase subunit F: Thal_0946; NADH-quinone oxidoreductase subunit G: Thal_0027; NADH-quinone oxidoreductase subunit H: Thal_0376, Thal_1213; NADH-quinone oxidoreductase subunit I: Thal_1205, Thal_1214; NADH-quinone oxidoreductase subunit J: Thal_1206, Thal_1215; NADH-quinone oxidoreductase subunit K: Thal_1207, Thal_1216; NADH-quinone oxidoreductase subunit L: Thal_1208, Thal_1217; NADH-quinone oxidoreductase subunit M: Thal_1209, Thal_1218; NADH-quinone oxidoreductase subunit N: Thal_1210, Thal_1219; NADH-quinone oxidoreductase subunit C/D: Thal_0377, Thal_1212.

[Other genes on the map]
- Thal_0368: ubiquinol-cytochrome c reductase, iron-sulfur subunit [K00411; EC 7.1.1.8]
- Thal_0369: Cytochrome b/b6 domain protein [K00412]
- Thal_0370: Cytochrome c1-like protein [K00413]
- Thal_1479: protoheme IX farnesyltransferase [K02257; EC 2.5.1.141]
- Thal_1504: cytochrome c oxidase subunit III [K02276; EC 7.1.1.9]
- Thal_1565: cytochrome c oxidase subunit III [K02276; EC 7.1.1.9]
- Thal_1507: Cytochrome-c oxidase [K02274; EC 7.1.1.9]
- Thal_1568: Cytochrome-c oxidase [K02274; EC 7.1.1.9]
- Thal_1574: cytochrome c oxidase subunit I [K02274; EC 7.1.1.9]
- Thal_1506: cytochrome c oxidase, subunit II [K02275; EC 7.1.1.9]
- Thal_1567: cytochrome c oxidase, subunit II [K02275; EC 7.1.1.9]
- Thal_1573: cytochrome c oxidase subunit II [K02275; EC 7.1.1.9]
- Thal_1478: cytochrome oxidase assembly [K02259; EC 1.17.99.9]
- Thal_1075: cytochrome c class I [K08738]
- Thal_1331: cytochrome c class I [K08738]
- Thal_1197: ATP synthase F1, alpha subunit [K02111; EC 7.1.2.2, 7.2.2.1]
- Thal_1291: ATP synthase F1, beta subunit [K02112; EC 7.1.2.2, 7.2.2.1]
- Thal_1290: ATP synthase F1, gamma subunit [K02115]
- Thal_0559: H+transporting two-sector ATPase delta (OSCP) subunit [K02113]
- Thal_1164: ATP synthase F1, epsilon subunit [K02114]
- Thal_1187: ATP synthase F0, A subunit [K02108]
- Thal_0560: H+transporting two-sector ATPase B/B' subunit [K02109]
- Thal_0561: H+transporting two-sector ATPase B/B' subunit [K02109]
- Thal_1186: ATP synthase F0, C subunit [K02110]
- Thal_0360: Inorganic diphosphatase [K01507; EC 3.6.1.1]

[Modules complete in this genome]
- NADH:quinone oxidoreductase, prokaryotes (M00144)
- Cytochrome bc1 complex respiratory unit (M00151)
- Cytochrome c oxidase, prokaryotes (M00155)
- F-type ATPase, prokaryotes and chloroplasts (M00157)
